EMBL GEMs Flavobacterium gilvum EM1308: Lysine metabolism
Organism: Flavobacterium gilvum EM1308
6 reactions and 6 genes.
The model file names no subsystems; reactions are grouped by the subsystem or pathway that their identifiers have in BiGG, VMH, KEGG or MetaCyc, so a group may be only a fragment of its pathway.

1. Lysine oxygenase (LYSMO), EC 1.13.12.2
   L-Lysine + O2 → CO2 + H+ + H2O + 5-Aminopentanamide  (cytosol)
   Genes: WP_035638206.1

2. APENTAMAH, EC 3.5.1.30
   H2O + 5-Aminopentanamide → 5-Aminopentanoate + Ammonia  (cytosol)
   Genes: WP_035639018.1

3. 5-aminopentanoate:2-oxoglutarate aminotransferase (APTNAT), EC 2.6.1.48
   2-Oxoglutarate + 5-Aminopentanoate ⇌ L-Glutamate + 5-Oxopentanoate  (cytosol)

4. Glutarate-semialdehyde:NAD+ oxidoreductase (OXPTNDH), EC 1.2.1.20
   H2O + Nicotinamide adenine dinucleotide + 5-Oxopentanoate → 2 H+ + Nicotinamide adenine dinucleotide - reduced + Glutarate  (cytosol)
   Genes: WP_035634121.1 or WP_035640563.1

5. Glutaryl-CoA synthetase (GLCOAS), EC 6.2.1.6
   ATP + Coenzyme A + Glutarate → ADP + Phosphate + Glutaryl-CoA  (cytosol)
   Genes: WP_035638762.1

6. Glutaryl-CoA dehydrogenase (citosol) (GLUTCOADHc), EC 1.3.99.7
   Flavin adenine dinucleotide oxidized + H+ + Glutaryl-CoA → Crotonoyl-CoA + CO2 + Flavin adenine dinucleotide reduced  (cytosol)
   Genes: WP_035638409.1